Organism: Arabis alpina
Source: PlantRegMap
Method: promoter scan with the factor's binding motif, no further support

Genes with the motif in their promoter (438):
AALP_AA6G079700, AALP_AA7G083000, AALP_AA7G033500, AALP_AA5G156700, AALP_AA3G158100, AALP_AA1G045600, AALP_AA6G096700, AALP_AA1G135100, AALP_AAs50430U000100, AALP_AA5G057400, AALP_AA6G356000, AALP_AA3G201300, AALP_AA6G133500, AALP_AA5G293600, AALP_AA3G089600, AALP_AAs51134U000100, AALP_AA7G139700, AALP_AA3G350300, AALP_AA1G241200, AALP_AA2G019100, AALP_AA2G128400, AALP_AA4G110700, AALP_AA8G171000, AALP_AAs54424U000300, AALP_AA5G079200,
AALP_AA1G094300, AALP_AA8G366000, AALP_AA8G253600, AALP_AA8G241500, AALP_AAs62679U000100, AALP_AA1G038100, AALP_AA8G077100, AALP_AA5G179000, AALP_AAs62620U000100, AALP_AA3G290500, AALP_AA2G052000, AALP_AA5G111700, AALP_AA8G088600, AALP_AA4G001200, AALP_AA6G021400, AALP_AA5G290800, AALP_AA1G063500, AALP_AA7G223300, AALP_AA3G310900, AALP_AA4G108800, AALP_AA7G229300, AALP_AA7G160000, AALP_AA3G005900, AALP_AA4G255300, AALP_AA2G112500,
AALP_AA8G284900, AALP_AAs67735U000100, AALP_AA6G044900, AALP_AA2G126100, AALP_AA6G290400, AALP_AA3G095300, AALP_AA8G266500, AALP_AA8G303200, AALP_AA7G233600, AALP_AA3G267500, AALP_AA6G103200, AALP_AA2G051300, AALP_AA4G153400, AALP_AA4G014000, AALP_AA7G187100, AALP_AAs51817U000100, AALP_AA7G128800, AALP_AA8G301800, AALP_AA6G266600, AALP_AA6G238100, AALP_AAs63728U000100, AALP_AA1G335300, AALP_AA2G109100, AALP_AA3G289300, AALP_AA3G313100,
AALP_AA8G336900, AALP_AA2G041500, AALP_AA4G262500, AALP_AA1G107200, AALP_AA7G191100, AALP_AA3G240100, AALP_AA6G071400, AALP_AA3G214100, AALP_AA5G122300, AALP_AA6G187200, AALP_AA8G431200, AALP_AA6G182700, AALP_AA8G323100, AALP_AA3G228700, AALP_AA6G240400, AALP_AA1G210200, AALP_AA1G013500, AALP_AA3G019900, AALP_AAs51418U000500, AALP_AA6G262900, AALP_AA6G300800, AALP_AAs60267U000100, AALP_AA6G016300, AALP_AAs73658U000300, AALP_AA8G445100,
AALP_AA8G188500, AALP_AA8G284800, AALP_AA7G071700, AALP_AA3G309900, AALP_AA8G365900, AALP_AA3G099900, AALP_AA1G290800, AALP_AA5G280300, AALP_AA1G347000, AALP_AA8G130100, AALP_AA6G125800, AALP_AA5G289700, AALP_AA8G242100, AALP_AA7G055900, AALP_AA5G238900, AALP_AA4G154400, AALP_AA7G117800, AALP_AA8G279300, AALP_AAs55428U000300, AALP_AA2G085600, AALP_AA6G300500, AALP_AA6G056200, AALP_AA4G259000, AALP_AA7G070300, AALP_AA2G263400,
AALP_AAs47721U000100, AALP_AA7G195800, AALP_AA4G135000, AALP_AA1G227000, AALP_AA3G247400, AALP_AA6G080900, AALP_AAs39759U000100, AALP_AA1G040100, AALP_AA8G453100, AALP_AA1G296400, AALP_AA8G029700, AALP_AA6G155100, AALP_AAs40498U000500, AALP_AA1G021300, AALP_AA2G216000, AALP_AA5G087700, AALP_AA8G058100, AALP_AA2G250400, AALP_AA6G306200, AALP_AA3G286600, AALP_AAs49702U000100, AALP_AA8G297500, AALP_AA1G014500, AALP_AA2G094900, AALP_AA7G063400,
AALP_AA8G369600, AALP_AA8G020400, AALP_AA3G006600, AALP_AA6G292900, AALP_AA4G111400, AALP_AA5G163800, AALP_AA4G237600, AALP_AA8G310900, AALP_AA8G479200, AALP_AA5G179900, AALP_AA1G347900, AALP_AAs69437U000100, AALP_AAs45019U000100, AALP_AA7G159600, AALP_AA2G027600, AALP_AA7G224100, AALP_AAs50253U000100, AALP_AA1G258700, AALP_AA7G152400, AALP_AAs41867U000100, AALP_AA7G182800, AALP_AA1G209300, AALP_AA7G028100, AALP_AA6G043500, AALP_AA2G155300,
AALP_AA5G017600, AALP_AA8G453500, AALP_AA6G292800, AALP_AAs40049U000100, AALP_AA5G052200, AALP_AA1G258800, AALP_AA3G053000, AALP_AAs62636U000100, AALP_AA3G175800, AALP_AA4G098200, AALP_AA7G168400, AALP_AA6G330800, AALP_AA8G389300, AALP_AAs68119U000100, AALP_AA7G090400, AALP_AA8G144400, AALP_AA1G066400, AALP_AA7G133100, AALP_AA7G059700, AALP_AA6G119400, AALP_AA5G023900, AALP_AA2G042800, AALP_AA5G280200, AALP_AA8G165900, AALP_AA5G225800,
AALP_AA3G102300, AALP_AA4G135700, AALP_AA3G154700, AALP_AA6G152100, AALP_AA1G082300, AALP_AA3G018000, AALP_AA7G272500, AALP_AA4G000500, AALP_AA8G012200, AALP_AA3G365800, AALP_AA3G352600, AALP_AA5G225700, AALP_AA3G009900, AALP_AA4G207800, AALP_AAs50543U000100, AALP_AA3G108100, AALP_AA3G144100, AALP_AA6G169900, AALP_AA2G079700, AALP_AAs60104U000100, AALP_AA3G229400, AALP_AA1G318300, AALP_AA8G288400, AALP_AA8G302300, AALP_AA6G236800,
AALP_AA6G258700, AALP_AA3G172500, AALP_AA5G256800, AALP_AA8G088200, AALP_AAs56705U000100, AALP_AA5G115100, AALP_AA2G057400, AALP_AA2G054000, AALP_AAs72951U000100, AALP_AAs74715U000200, AALP_AA3G337900, AALP_AA4G191600, AALP_AA1G033400, AALP_AA5G045800, AALP_AA3G131400, AALP_AA8G314200, AALP_AA4G004000, AALP_AA7G006700, AALP_AA8G053200, AALP_AA3G271700, AALP_AA8G477100, AALP_AA3G053100, AALP_AA4G001600, AALP_AA8G337000, AALP_AA2G170200,
AALP_AA7G128900, AALP_AA3G000100, AALP_AA8G194300, AALP_AA2G149900, AALP_AA5G273300, AALP_AA2G238600, AALP_AA3G178900, AALP_AA7G143400, AALP_AA7G261400, AALP_AA6G195300, AALP_AA3G348200, AALP_AA4G058800, AALP_AA8G165800, AALP_AA6G086100, AALP_AA8G076500, AALP_AA5G217800, AALP_AA3G098200, AALP_AA7G193200, AALP_AA3G257200, AALP_AA2G074300, AALP_AA5G079000, AALP_AA1G133500, AALP_AAs40454U000100, AALP_AAs51970U000300, AALP_AA8G191900,
AALP_AA3G042200, AALP_AA1G261700, AALP_AA4G208400, AALP_AA1G049300, AALP_AA8G456000, AALP_AA6G337300, AALP_AAs62367U000300, AALP_AAs73871U000100, AALP_AA5G113400, AALP_AA7G180200, AALP_AA4G028900, AALP_AA5G245400, AALP_AA5G108300, AALP_AA4G049000, AALP_AAs41084U000100, AALP_AA8G301500, AALP_AA8G382000, AALP_AA5G022200, AALP_AA5G241300, AALP_AA3G226700, AALP_AA3G069000, AALP_AAs70065U000100, AALP_AA8G493900, AALP_AA1G117200, AALP_AA7G207200,
AALP_AA6G292400, AALP_AA8G421900, AALP_AA6G041200, AALP_AA4G072800, AALP_AAs61386U000100, AALP_AA5G290900, AALP_AA7G095100, AALP_AA6G073400, AALP_AA8G388900, AALP_AA1G230900, AALP_AA1G058200, AALP_AA4G119800, AALP_AA3G063300, AALP_AA4G087100, AALP_AA3G209700, AALP_AA7G154700, AALP_AAs41929U000100, AALP_AAs60946U000100, AALP_AA5G062500, AALP_AA5G049200, AALP_AA7G108900, AALP_AA8G205400, AALP_AA3G010000, AALP_AA4G210900, AALP_AA4G244700,
AALP_AAs60715U000900, AALP_AA5G119400, AALP_AA3G159500, AALP_AA8G290100, AALP_AA2G230700, AALP_AAs45999U000500, AALP_AA1G039100, AALP_AA2G154600, AALP_AA2G138400, AALP_AAs50253U000700, AALP_AAs45893U000100, AALP_AA8G358200, AALP_AA8G489500, AALP_AA2G220400, AALP_AA4G225900, AALP_AA4G017400, AALP_AA3G284000, AALP_AA2G188600, AALP_AA2G026500, AALP_AA8G165100, AALP_AA6G098800, AALP_AA3G306200, AALP_AA1G111300, AALP_AA2G233400, AALP_AA6G084900,
AALP_AA6G324900, AALP_AA8G170900, AALP_AAs43032U000200, AALP_AA4G178500, AALP_AA4G266400, AALP_AA2G084600, AALP_AA4G094700, AALP_AA6G219000, AALP_AA7G115900, AALP_AA4G116900, AALP_AA8G391300, AALP_AAs66069U000100, AALP_AA8G091500, AALP_AA6G157000, AALP_AA1G348000, AALP_AA5G077700, AALP_AA3G226800, AALP_AA5G185600, AALP_AA1G349400, AALP_AA3G255900, AALP_AA8G335200, AALP_AA8G389000, AALP_AAs48164U000100, AALP_AA4G103100, AALP_AA7G252800,
AALP_AA3G284800, AALP_AA1G149700, AALP_AA5G123400, AALP_AA6G305900, AALP_AA2G008500, AALP_AA8G365200, AALP_AA8G073700, AALP_AA7G038200, AALP_AA8G032700, AALP_AA5G181700, AALP_AA8G295900, AALP_AA8G381600, AALP_AA3G346400, AALP_AAs39239U000100, AALP_AA8G490500, AALP_AA6G326200, AALP_AA8G493800, AALP_AA3G006000, AALP_AA8G371400, AALP_AA4G149000, AALP_AA2G059200, AALP_AA4G209100, AALP_AA2G224400, AALP_AA7G076400, AALP_AA3G046900,
AALP_AA8G083800, AALP_AA2G130800, AALP_AA1G038000, AALP_AA5G029600, AALP_AA7G143500, AALP_AA2G010200, AALP_AA2G150200, AALP_AA2G134500, AALP_AA5G286900, AALP_AA5G280500, AALP_AA3G309800, AALP_AA5G291300, AALP_AA6G276600, AALP_AA6G168100, AALP_AA7G194700, AALP_AA6G047100, AALP_AA8G319700, AALP_AA6G353600, AALP_AA6G272800, AALP_AA7G156500, AALP_AA5G100000, AALP_AA8G020500, AALP_AA3G206100, AALP_AA4G176400, AALP_AA7G126300,
AALP_AA6G270400, AALP_AA1G264700, AALP_AA7G146800, AALP_AA4G122100, AALP_AA6G311700, AALP_AA3G303600, AALP_AA1G015600, AALP_AA8G278800, AALP_AA1G080000, AALP_AA1G018000, AALP_AA4G032100, AALP_AAs58197U000200, AALP_AA1G346100

Regulon: AALP_AAs48501U000100 targets
